Pathway: Antigen processing and presentation - Odobenus rosmarus divergens (Pacific walrus)
KEGG pathway oro04612
Organism: Odobenus rosmarus divergens (Pacific walrus) (Eukaryotes > Animals > Mammals > Carnivora)
Projected from a reference pathway through KEGG orthologs, so not all of it need apply to this organism.
Class: Organismal Systems > Immune system

Interactions and regulation (reference wiring, genes placed by orthology):
IFNG activates PSME1/PSME2/PSME3.
TNF activates PSME1/PSME2/PSME3.
TAPBP binds 101372021 [MHC1]/101382309 [MHC1]/101384872 [MHC1] and TAP1/TAP2.
101372021 [MHC1]/101382309 [MHC1]/101384872 [MHC1] changes state to 101372021 [MHC1]/101382309 [MHC1]/101384872 [MHC1].
101372021 [MHC1]/101382309 [MHC1]/101384872 [MHC1] activates KLRD1 group (KLRD1, 101367540 [KLRC1], 101376213 [KLRC1], 105758402 [KLRC1], 101383210 [KIR3DL]).
CD8A/CD8B binds 101372021 [MHC1]/101382309 [MHC1]/101384872 [MHC1].
LGMN activates CD74.
CD74 changes state to CD74.
CTSB group (CTSB, CTSS, 101362126 [CTSL], 101364428 [CTSL], 101364724 [CTSL], 101382346 [CTSL]) activates CD74.
101367969 [MHC2] group (101367969 [MHC2], 101368848 [MHC2], 101370206 [MHC2], 101370503 [MHC2], 101370728 [MHC2], 101371503 [MHC2], 101371809 [MHC2], 101372107 [MHC2], 101372409 [MHC2], 101379071 [MHC2], 101379947 [MHC2], 101380246 [MHC2], 101380534 [MHC2]) activates CD74.
CD4 binds 101367969 [MHC2] group.
CIITA activates RFX5/RFXANK/RFXAP, CREB1 and NFYA/NFYB/NFYC.
101367969 [MHC2] group changes state to 101367969 [MHC2] group.

Genes:
CTSB (101375531): cathepsin B [K01363; EC 3.4.22.1]
101362126: cathepsin L1 [K01365; EC 3.4.22.15]
101364428: cathepsin L1-like [K01365; EC 3.4.22.15]
101364724: cathepsin L1-like [K01365; EC 3.4.22.15]
101382346: cathepsin L1-like [K01365; EC 3.4.22.15]
CTSS (101370623): cathepsin S isoform X2 [K01368; EC 3.4.22.27]
LGMN (101384948): legumain [K01369; EC 3.4.22.34]
TNF (101368209): tumor necrosis factor [K03156]
HSPA8 (101370862): heat shock cognate 71 kDa protein isoform X1 [K03283]
HSPA6 (101371103): LOW QUALITY PROTEIN: heat shock 70 kDa protein 6 [K03283]
101375744: LOW QUALITY PROTEIN: heat shock cognate 71 kDa protein-like [K03283]
HSPA1L (101376115): heat shock 70 kDa protein 1-like isoform X2 [K03283]
101376406: heat shock 70 kDa protein 1 [K03283]
HSP90AA1 (101363592): LOW QUALITY PROTEIN: heat shock protein HSP 90-alpha [K04079]
HSP90AB1 (101365532): heat shock protein HSP 90-beta isoform X1 [K04079]
101381301: LOW QUALITY PROTEIN: heat shock protein HSP 90-alpha-like [K04079]
IFNG (101382125): interferon gamma [K04687]
TAP1 (101370146): antigen peptide transporter 1 [K05653; EC 7.4.2.14]
TAP2 (101369846): antigen peptide transporter 2 [K05654; EC 7.4.2.14]
CREB1 (101383024): cyclic AMP-responsive element-binding protein 1 isoform X1 [K05870]
CD4 (101370279): T-cell surface glycoprotein CD4 [K06454]
CD8A (101363093): T-cell surface glycoprotein CD8 alpha chain isoform X1 [K06458]
CD8B (101363583): T-cell surface glycoprotein CD8 beta chain isoform X1 [K06459]
CD74 (101377021): HLA class II histocompatibility antigen gamma chain [K06505]
KLRD1 (101367599): natural killer cells antigen CD94 [K06516]
101367540: NKG2-A\/NKG2-B type II integral membrane protein-like [K06541]
101376213: NKG2-A\/NKG2-B type II integral membrane protein-like [K06541]
105758402: LOW QUALITY PROTEIN: NKG2-A\/NKG2-B type II integral membrane protein-like [K06541]
PSME1 (101380685): proteasome activator complex subunit 1 isoform X1 [K06696]
PSME2 (101380395): proteasome activator complex subunit 2 isoform X1 [K06697]
PSME3 (101383134): proteasome activator complex subunit 3 isoform X2 [K06698]
101372021: HLA class I histocompatibility antigen, A-36 alpha chain-like [K06751]
101382309: HLA class I histocompatibility antigen, B-41 alpha chain-like [K06751]
101384872: class I histocompatibility antigen, Gogo-C*0201 alpha chain-like [K06751]
101367969: HLA class II histocompatibility antigen, DO alpha chain [K06752]
101368848: LOW QUALITY PROTEIN: HLA class II histocompatibility antigen, DP beta 1 chain [K06752]
101370206: SLA class II histocompatibility antigen, DQ haplotype D alpha chain-like [K06752]
101370503: HLA class II histocompatibility antigen, DQ beta 1 chain-like isoform X1 [K06752]
101370728: DLA class II histocompatibility antigen, DR-1 beta chain-like [K06752]
101371503: HLA class II histocompatibility antigen, DM beta chain [K06752]
101371809: HLA class II histocompatibility antigen, DO beta chain [K06752]
101372107: HLA class II histocompatibility antigen, DM alpha chain [K06752]
101372409: LOW QUALITY PROTEIN: HLA class II histocompatibility antigen, DP alpha 1 chain [K06752]
101379071: HLA class II histocompatibility antigen, DR alpha chain [K06752]
101379947: H-2 class II histocompatibility antigen, E-S beta chain-like [K06752]
101380246: DLA class II histocompatibility antigen, DR-1 beta chain-like [K06752]
101380534: HLA class II histocompatibility antigen, DR alpha chain-like [K06752]
101383210: killer cell immunoglobulin-like receptor 3DL3 isoform X1 [K07980]
CANX (101379380): calnexin isoform X1 [K08054]
B2M (101383124): beta-2-microglobulin isoform X2 [K08055]
PDIA3 (101375604): protein disulfide-isomerase A3 isoform X1 [K08056; EC 5.3.4.1]
CALR (101374398): calreticulin [K08057]
TAPBP (101377133): tapasin [K08058]
IFI30 (101372095): interferon, gamma-inducible protein 30 [K08059]
CIITA (101382903): MHC class II transactivator [K08060; EC 2.7.11.1]
RFX5 (101381083): DNA-binding protein RFX5 isoform X1 [K08061]
RFXANK (101384521): regulatory factor X-associated ankyrin-containing protein [K08062]
RFXAP (101375274): regulatory factor X-associated protein [K08063]
NFYA (101385985): nuclear transcription factor Y subunit alpha isoform X1 [K08064]
NFYB (101383165): nuclear transcription factor Y subunit beta isoform X1 [K08065]
NFYC (101373457): nuclear transcription factor Y subunit gamma isoform X2 [K08066]
HSPA4 (101363647): heat shock 70 kDa protein 4 isoform X2 [K09489]
HSPA5 (101381213): 78 kDa glucose-regulated protein isoform X1 [K09490; EC 5.6.1.10]
HSPA2 (101382556): heat shock-related 70 kDa protein 2 [K26598]
TAPBPL (101362986): tapasin-related protein [K28445]
